Target: Dlx3
Organism: Mus musculus (translated from human by orthology)
Evidence: text mining, prediction, high-throughput screens or automatic expansion of pathway diagrams; not curated as such by hand
Identifier: Q64205
Protein name: Homeobox protein DLX-3

Text-mined or predicted regulation:
- Dlx3 (Homeobox protein DLX-3) induces transcription of Dlx3 [ExTRI; PMID 21520071, 22442153, 23657566, 24647893]
- Cebpb (CCAAT/enhancer-binding protein beta) induces transcription of Dlx3 [ExTRI, FANTOM4, DoRothEA confidence D; PMID 14670999]
- Gli2 (Transcription activator GLI2) represses transcription of Dlx3 [TFactS, DoRothEA confidence D; PMID 14691458]
- Hr induces transcription of Dlx3 [ExTRI; PMID 22442153]
- Smad6 (SMAD family member 6) induces transcription of Dlx3 [ExTRI; PMID 16687405]
- Transcription factors without a cited paper, each regulates transcription of Dlx3: Ctcf, Egr1, Foxp1, Gata3, Hnf4a, Mitf, Tfap2c, Znf263 [PAZAR, DoRothEA confidence D]; Rad21 [ENCODE-proximal]